# Protein homeostasis > protein quality control > ribosome-associated chaperone activities > co-chaperone (ZRF)

Organism: Triticum turgidum
Source: MapMan bin assignment (PLAZA 5.0)

Genes assigned to this bin (2):
- TRITD1Bv1G219800
- TRITD1Av1G222340

Identifier: 19.1.2.3
Parent bin: Protein homeostasis > protein quality control > ribosome-associated chaperone activities
